Organism: Carica papaya
Source: MapMan bin assignment (PLAZA 5.0)

Precursor polypeptide (5):
Cpa.g.sc115.5 Cpa.g.sc334.4 Cpa.g.sc75.13 Cpa.g.sc75.14 Cpa.g.sc91.34

Receptor (2):
Cpa.g.sc21.89 Cpa.g.sc247.2

MapMan bin: Phytohormone action > signalling peptides > NCRP (non-cysteine-rich-peptide) category > PNP-peptide activity
Identifier: 11.10.1.12
Parent bin: Phytohormone action > signalling peptides > NCRP (non-cysteine-rich-peptide) category
Child terms with annotated genes: Phytohormone action > signalling peptides > NCRP (non-cysteine-rich-peptide) category > PNP-peptide activity > PNP precursor polypeptide (5); Phytohormone action > signalling peptides > NCRP (non-cysteine-rich-peptide) category > PNP-peptide activity > PNP peptide receptor (PNP-R) (2)
